One subsystem of EMBL GEMs Demequina flava NBRC 105854, a genome-scale metabolic model of Demequina flava NBRC 105854: 19 reactions and 21 genes.
The model file names no subsystems; reactions are grouped by the subsystem or pathway that their identifiers have in BiGG, VMH, KEGG or MetaCyc, so a group may be only a fragment of its pathway.

- D-Erythrose 4-phosphate + H2O + Phosphoenolpyruvate → 2-Dehydro-3-deoxy-D-arabino-heptonate 7-phosphate + Phosphate in the cytosol. 3-deoxy-D-arabino-heptulosonate 7-phosphate synthetase (EC 2.5.1.54), encoded by WP_061962243.1.
- 2-Dehydro-3-deoxy-D-arabino-heptonate 7-phosphate → 3-Dehydroquinate + Phosphate in the cytosol. 3-dehydroquinate synthase (EC 4.2.3.4), encoded by WP_061962157.1.
- 3-Dehydroquinate → 3-Dehydroshikimate + H2O in the cytosol. 3-dehydroquinate dehydratase, irreversible (EC 4.2.1.10), encoded by WP_061962156.1.
- 3-Dehydroshikimate + H+ + NADPH ⇌ NADP+ + Shikimate in the cytosol. Shikimate dehydrogenase (EC 1.1.1.282), encoded by WP_061962592.1.
- ATP + Shikimate → ADP + H+ + Shikimate 5-phosphate in the cytosol. Shikimate kinase (EC 2.7.1.71), encoded by WP_061962158.1.
- Phosphoenolpyruvate + Shikimate 5-phosphate ⇌ 5-O-(1-Carboxyvinyl)-3-phosphoshikimate + Phosphate in the cytosol. 3-phosphoshikimate 1-carboxyvinyltransferase (EC 2.5.1.19), encoded by WP_061961733.1 or WP_082096227.1.
- 5-O-(1-Carboxyvinyl)-3-phosphoshikimate → Chorismate + Phosphate in the cytosol. Chorismate synthase (EC 4.2.3.5), encoded by WP_061962159.1.
- Chorismate + L-Glutamine → Anthranilate + L-Glutamate + H+ + Pyruvate in the cytosol. Anthranilate synthase (EC 4.1.3.27), encoded by WP_061962029.1.
- Anthranilate + 5-Phospho-alpha-D-ribose 1-diphosphate → Diphosphate + N-(5-Phospho-D-ribosyl)anthranilate in the cytosol. Anthranilate phosphoribosyltransferase (EC 2.4.2.18), encoded by WP_061962248.1.
- N-(5-Phospho-D-ribosyl)anthranilate → 1-(2-Carboxyphenylamino)-1-deoxy-D-ribulose 5-phosphate in the cytosol. Phosphoribosylanthranilate isomerase (irreversible) (EC 5.3.1.24), encoded by WP_061960343.1.
- 1-(2-Carboxyphenylamino)-1-deoxy-D-ribulose 5-phosphate + H+ → C'-(3-Indolyl)-glycerol 3-phosphate + CO2 + H2O in the cytosol. Indole-3-glycerol-phosphate synthase (EC 4.1.1.48), encoded by WP_061962032.1.
- C'-(3-Indolyl)-glycerol 3-phosphate + L-Serine → Glyceraldehyde 3-phosphate + H2O + L-Tryptophan in the cytosol. Tryptophan synthase (indoleglycerol phosphate) (EC 4.2.1.20), encoded by WP_061962034.1 and WP_082096334.1.
- C'-(3-Indolyl)-glycerol 3-phosphate → Glyceraldehyde 3-phosphate + Indole in the cytosol. Tryptophan synthase (indoleglycerol phosphate) (EC 4.2.1.20), encoded by WP_061962034.1 and WP_082096334.1.
- Indole + L-Serine → H2O + L-Tryptophan in the cytosol. Tryptophan synthase (indole) (EC 4.2.1.20), encoded by WP_061962034.1 and WP_082096334.1.
- 2-Oxoglutarate + L-Phenylalanine ⇌ L-Glutamate + Phenylpyruvate in the cytosol. Phenylalanine transaminase (EC 2.6.1.9), encoded by WP_061960754.1 or WP_061960842.1 or WP_061960909.1 or WP_061960989.1 or WP_061961277.1.
- 2-Oxoglutarate + L-Tyrosine ⇌ 3-(4-Hydroxyphenyl)pyruvate + L-Glutamate in the cytosol. Tyrosine transaminase (EC 2.6.1.1, 2.6.1.5, 2.6.1.57), encoded by WP_061960754.1 or WP_061960842.1 or WP_061960909.1 or WP_061960989.1.
- Chorismate → Prephenate in the cytosol. Chorismate mutase (EC 5.4.99.5), encoded by WP_061962586.1.
- NAD+ + Prephenate → 3-(4-Hydroxyphenyl)pyruvate + CO2 + NADH in the cytosol. Prephenate dehydrogenase (EC 1.3.1.12), encoded by WP_082096227.1.
- H+ + Prephenate → CO2 + H2O + Phenylpyruvate in the cytosol. Prephenate dehydratase (EC 4.2.1.91), encoded by WP_061961383.1.

Subsystem: Tyrosine, Tryptophan, and Phenylalanine Metabolism